Organism: Mus musculus (translated from human by orthology)
Evidence: text mining, prediction, high-throughput screens or automatic expansion of pathway diagrams; not curated as such by hand

Text-mined or predicted regulation:
E2f1 (Transcription factor E2F1) regulates transcription of [this gene product] [PAZAR, DoRothEA confidence D; PMID 21310950]
Transcription factors without a cited paper, each regulates transcription of [this gene product]: Cbx2 [ReMap, DoRothEA confidence D]; Ctcf, Egr1, Esr1, Foxa1, Gata3, Hnf4a, Tfap2c, Znf263 [PAZAR, DoRothEA confidence D]

Target: Fam43b
Identifier: A2AM80